LPS core biosynthesis in Caulobacter vibrioides CB15

Class: Bacterial outer membrane biogenesis. Proteins placed by automatic annotation (unreviewed entries).

Member: lipid IVA 3-deoxy-D-manno-octulosonic acid transferase (EC 2.4.99.12). Genes: CC_0302 (Q9ABC8)
  lipid IVA (E. coli) + CMP-3-deoxy-beta-D-manno-octulosonate = alpha-Kdo-(2->6)-lipid IVA (E. coli) + CMP + H(+) [RHEA:28066]
